Klebsiella quasipneumoniae subsp. quasipneumoniae A708
======================================================

Carbohydrate-active enzymes of this genome, by CAZy family (locus or protein name [GenBank protein]).
Taxonomy ID: 1667327
Lineage: cellular organisms; Bacteria; Pseudomonadati; Pseudomonadota; Gammaproteobacteria; Enterobacterales; Enterobacteriaceae; Klebsiella; Klebsiella pneumoniae complex; Klebsiella quasipneumoniae
Glycoside Hydrolases (GH) in 62 proteins; GlycosylTransferases (GT) in 46 proteins; Polysaccharide Lyases (PL) in 1 proteins; Carbohydrate Esterases (CE) in 5 proteins; Carbohydrate-Binding Modules (CBM) in 11 proteins

GH1
  DP204_18975 [AWX88527.1]
  DP204_08835 [AWX86696.1]
  DP204_04825 [AWX85966.1]
  DP204_05670 [AWX86127.1]
  DP204_07155 [AWX86397.1]
  DP204_04305 [AWX85876.1]
GH2
  DP204_14360 (LacZ) [AWX87693.1]
GH3
  DP204_17530 [AWX88270.1]
  DP204_08875 [AWX86703.1]
  DP204_06170 [AWX86219.1]
GH4
  DP204_15680 [AWX87935.1]
  DP204_16320 [AWX88051.1]
  DP204_13945 [AWX87615.1]
  DP204_25795 [AWX89736.1]
  DP204_00265 [AWX85136.1]
  DP204_00640 [AWX85208.1]
GH8
  DP204_01440 [AWX85351.1]
  DP204_01480 [AWX85358.1]
GH13
  DP204_12970 [AWX87442.1]
  DP204_25125 (TreC) [AWX89619.1]
  DP204_01165 [AWX85303.1]
  DP204_09815 [AWX86875.1]
GH18
  DP204_16485 [AWX88082.1]
GH23
  DP204_26100 [AWX89790.1]
  DP204_24100 [AWX90297.1]
  DP204_10465 [AWX86989.1]
  DP204_04025 [AWX85824.1]
  DP204_06840 [AWX86337.1]
GH23+CBM50+CBM50
  DP204_22825 [AWX89207.1]
GH24
  DP204_17230 [AWX88216.1]
  DP204_21155 [AWX90266.1]
  DP204_16800 [AWX88135.1]
GH31
  DP204_18945 [AWX88521.1]
GH32
  DP204_04755 [AWX90097.1]
  DP204_20825 [AWX88854.1]
GH33
  DP204_14245 [AWX87673.1]
GH36
  DP204_27380 [AWX90003.1]
GH37
  DP204_01550 (TreF) [AWX85371.1]
  DP204_10475 (TreA) [AWX86991.1]
GH42
  DP204_25295 [AWX89652.1]
  DP204_21715 [AWX89006.1]
GH43
  DP204_23420 [AWX89313.1]
GH43+CBM91
  DP204_24820 [AWX89565.1]
GH53
  DP204_21720 [AWX89007.1]
GH77
  DP204_02055 [AWX85466.1]
GH78
  DP204_12705 [AWX87393.1]
GH102
  DP204_05195 [AWX86036.1]
GH103
  DP204_05785 [AWX86150.1]
GH104
  DP204_06475 [AWX86271.1]
GH105
  DP204_09985 [AWX86902.1]
GH108
  DP204_07815 [AWX86507.1]
GH127
  DP204_01140 [AWX85298.1]
GH186
  DP204_17755 (MdoG) [AWX88310.1]
  DP204_12415 (MdoD) [AWX87338.1]
GHnc
  DP204_01175 [AWX85304.1]
  DP204_17580 [AWX90221.1]
GT2
  DP204_15540 [AWX87909.1]
  DP204_17750 [AWX88309.1]
  DP204_25745 (PgaC) [AWX89727.1]
  DP204_01670 [AWX85391.1]
  DP204_01470 (BcsA) [AWX85357.1]
  DP204_01400 (BcsA) [AWX85345.1]
  DP204_00960 [AWX85265.1]
  DP204_00950 [AWX85263.1]
  DP204_09235 [AWX86770.1]
  DP204_09215 [AWX86766.1]
  DP204_01025 [AWX85276.1]
  DP204_01750 [AWX85407.1]
GT4
  DP204_18155 [AWX88383.1]
  DP204_15805 [AWX87957.1]
  DP204_00965 [AWX85266.1]
  DP204_09335 [AWX86789.1]
  DP204_09330 [AWX86788.1]
  DP204_09225 [AWX86768.1]
  DP204_00970 [AWX85267.1]
GT4+GT4
  DP204_09325 [AWX86787.1]
GT5
  DP204_02015 [AWX85458.1]
GT9
  DP204_00985 (fragment) [AWX90065.1]
  DP204_01005 [AWX85272.1]
  DP204_00975 (RfaQ) [AWX85268.1]
  DP204_01000 [AWX85271.1]
GT19
  DP204_22990 [AWX89230.1]
GT20
  DP204_09970 [AWX86899.1]
GT25+GH16
  DP204_13250 [AWX87493.1]
GT26
  DP204_26915 [AWX89923.1]
GT28
  DP204_23520 (MurG) [AWX89333.1]
GT30
  DP204_00955 [AWX85264.1]
GT35
  DP204_18100 [AWX88373.1]
  DP204_02050 [AWX85465.1]
  DP204_02020 [AWX85459.1]
GT51
  DP204_23150 (MrcB) [AWX89261.1]
  DP204_02150 [AWX85484.1]
  DP204_02965 [AWX85631.1]
  DP204_07020 [AWX86371.1]
GT56
  DP204_26925 [AWX89925.1]
GT73
  DP204_00995 [AWX85270.1]
GT83
  DP204_01685 [AWX85394.1]
GT119
  DP204_23525 [AWX89334.1]
  DP204_19955 [AWX88697.1]
GT120
  DP204_26920 [AWX89924.1]
GT121
  DP204_00990 [AWX90066.1]
GTnc
  DP204_13255 [AWX87494.1]
PL22
  DP204_04730 [AWX85949.1]
CE4
  DP204_13220 (PuuE) [AWX87489.1]
CE4+GH153
  DP204_25740 [AWX90314.1]
CE8
  DP204_19300 [AWX88590.1]
CE9
  DP204_19785 [AWX88672.1]
CE11
  DP204_23490 (LpxC) [AWX89327.1]
CBM34+GH13
  DP204_22170 [AWX89094.1]
CBM41+CBM48+GH13
  DP204_23175 [AWX89265.1]
CBM48+GH13
  DP204_02005 [AWX85456.1]
  DP204_02000 [AWX85455.1]
CBM50
  DP204_13660 [AWX87567.1]
  DP204_04375 [AWX85890.1]
  DP204_10075 [AWX86919.1]
  DP204_05465 [AWX86088.1]